# Coenzyme metabolism > tetrapyrrol biosynthesis > uroporphyrinogen III formation > uroporphyrinogen III synthase

Organism: Brassica rapa
Source: MapMan bin assignment (PLAZA 5.0)

Genes assigned to this bin (1):
- BraA09t40923Z

Identifier: 7.12.2.3
Parent bin: Coenzyme metabolism > tetrapyrrol biosynthesis > uroporphyrinogen III formation
